Phenylpropanoid biosynthesis in Artemisia annua

Class: Aromatic compound metabolism. Proteins placed by automatic annotation (unreviewed entries).

Member: caffeoyl-CoA O-methyltransferase (EC 2.1.1.104). Genes: CTI12_AA623890 (A0A2U1KBD0), CTI12_AA543790 (A0A2U1L0L4), CTI12_AA477420 (A0A2U1LJU7), CTI12_AA306190 (A0A2U1N618), CTI12_AA299160 (A0A2U1N7B5)
  (E)-caffeoyl-CoA + S-adenosyl-L-methionine = (E)-feruloyl-CoA + S-adenosyl-L-homocysteine + H(+) [RHEA:16925]
Other members. Genes: CTI12_AA617890 (A0A2U1KCP6), CTI12_AA540560 (A0A2U1L1P7), CTI12_AA528100 (A0A2U1L5I0), CTI12_AA512880 (A0A2U1LAH9), CTI12_AA503210 (A0A2U1LDF5), CTI12_AA471320 (A0A2U1LNN0), CTI12_AA407480 (A0A2U1M833), CTI12_AA323660 (A0A2U1N075), CTI12_AA300700 (A0A2U1N686), CTI12_AA249730 (A0A2U1NM33), CTI12_AA204010 (A0A2U1P1W0), CTI12_AA197410 (A0A2U1P3Q9), CTI12_AA197450 (A0A2U1P3T4), CTI12_AA180550 (A0A2U1P8I1), CTI12_AA144210 (A0A2U1PJL9), CTI12_AA073330 (A0A2U1Q4W9), CTI12_AA031980 (A0A2U1QGV6)
